Organism: Sphaerisporangium rubeum. Proteins placed by automatic annotation (unreviewed entries).

Sub-pathway: phosphatidylethanolamine from CDP-diacylglycerol
Step 2 of 2: phosphatidylserine decarboxylase (EC 4.1.1.65). Genes: psd (BJ992_002909, A0A7X0M693)
  a 1,2-diacyl-sn-glycero-3-phospho-L-serine + H(+) = a 1,2-diacyl-sn-glycero-3-phosphoethanolamine + CO2 [RHEA:20828]

Pathway: phosphatidylethanolamine biosynthesis (phospholipid metabolism) in Sphaerisporangium rubeum.
